EMBL GEMs Mesoplasma photuris ATCC 49581: Aromatic Compound degradation
Organism: Mesoplasma photuris ATCC 49581
4 reactions and 1 gene.
The model file names no subsystems; reactions are grouped by the subsystem or pathway that their identifiers have in BiGG, VMH, KEGG or MetaCyc, so a group may be only a fragment of its pathway.

- Coenzyme A + 4 H+ + O-Succinylbenzoyl-CoA <-> Succinyl-CoA + Benzoyl-CoA in the cytosol. Benzoylsuccinyl-CoA thiolase, no gene assigned.
- H2O + Nicotinamide adenine dinucleotide + Benzaldehyde -> 2 H+ + Nicotinamide adenine dinucleotide - reduced + Benzoate in the cytosol. Benzaldehyde dehydrogenase (EC 1.2.1.29), encoded by WP_031543379.1.
- ATP + Coenzyme A + 4 H+ + Benzoate -> AMP + Diphosphate + Benzoyl-CoA in the cytosol. Benzoate CoA ligase (EC 6.2.1.25), no gene assigned.
- H2O + Nicotinamide adenine dinucleotide + 4-Hydroxybenzaldehyde -> 4-Hydroxybenzoate + 2 H+ + Nicotinamide adenine dinucleotide - reduced in the cytosol. VNDH 2 (EC 1.2.1.64), encoded by WP_031543379.1.